Metabolic pathways of fibroblasts
Organism: Rattus norvegicus. WikiPathways WP5312.
This pathway was inferred from Homo sapiens pathway WP5312.gpml (WP5312_r138098) with a 94.0% conversion rate.
Classified as: pulmonary fibrosis; classic metabolic pathway; fibroblast

Fibroblasts are known to contribute to tissue and organ connectivity by producing and secreting extracellular matrix (ECM) proteins. Although several diseases, such as fibrosis and cancer, have been linked to changes in fibroblast metabolism, the resting metabolic conditions that are present in healthy cells generally go unreported. Because fibroblasts are known to display heterogeneity, the metabolic processes of different tissues may vary. The aim was to identify and map out the general metabolic pathways present in fibroblasts. The pathways for collagen, serine, and proline, as well as glycosaminoglycan synthesis, are nearly complete. Nonetheless, dashed arrows indicate missing process steps that should be identified and included. There is a lack of data on fibroblasts' metabolic activities, and further research is required to understand the complete metabolic pathways of fibroblasts.

How the pathway is wired:
- Glucose -> Glucose (catalysed by Slc2a1)
- Glucose -> G6P (catalysed by Gck)
- G6P => G1P (catalysed by Pgm1; PMID NA)
- G6P <=> F6P (catalysed by Gpi)
- G6P -> [Pentose Phosphate Pathway]
- G1P -> UDP-glucose (catalysed by Ugp2)
- UDP-glucose -> UDP-GlcA (catalysed by Ugdh; PMID 35782977)
- UDP-GlcA => Hyaluronic acid (dashed line)
- UDP-GlcA -> Dermatan sulfate [golgi apparatus] (dashed line)
- F6P -> Hyaluronic acid (dashed line)
- F6P => Dermatan sulfate [golgi apparatus] (dashed line)
- F6P -> 3PG (dashed line)
- 3PG => Serine (catalysed by (PHGDH, Psph, AABR07011698.1); dashed line)
- 3PG -> Pyruvate (dashed line)
- Serine <=> Glycine (catalysed by SHMT)
- Glycine is linked to Proline (this step -> Preprocollagen (transcription/translation))
- Pyruvate -> Acetyl-CoA [mitochondria] (catalysed by PDC; dashed line)
- Pyruvate <=> Lactic acid (catalysed by LDH)
- Acetyl-CoA [mitochondria] -> [TCA cycle] [mitochondria]
- Lactic acid is linked to Lactic acid (catalysed by Slc16a1)
- [Pentose Phosphate Pathway] -> [Nucleotide Biosynthesis] (dashed line)
- Glutamine -> Glutamine (catalysed by Slc1a5)
- Glutamine => Glutamate (catalysed by Gls)
- Glutamine -> Glutamine [mitochondria] (catalysed by Slc1a5 [mitochondria])
- Glutamate -> GSAL (catalysed by Aldh18a1)
- GSAL <-> P5C
- P5C -> Proline (catalysed by Pycr1)
- Glutamine [mitochondria] => L-glutamate [mitochondria] (catalysed by Gls [mitochondria])
- L-glutamate [mitochondria] -> αKG [mitochondria] (catalysed by Glud1 [mitochondria])
- αKG [mitochondria] <=> [TCA cycle] [mitochondria]
- Preprocollagen -> Procollagen [endoplasmic reticulum] (catalysed by (Bmp1, Adamts2))
- Procollagen [endoplasmic reticulum] -> Tropocollagen (catalysed by Prolyl hydroxylase (P4ha3, P4ha1, P4ha2), Lysyl hydroxylase (P3h4, P3h3 (Gpr162), Plod1), Serpinh1; dashed line)
- Tropocollagen -> Collagen (catalysed by (Loxl2, Bmp1); dashed line)
- FGFR1 stimulates [Signaling by FGFR1]
- ([Signaling by FGFR1], [Signaling by FGFR4]) stimulates [PI3K-Akt Signaling]
- ([Signaling by FGFR1], [Signaling by FGFR4]) stimulates Plcg1
- [PI3K-Akt Signaling] -> Cell proliferation, survival, migration
- Plcg1 stimulates [IP3 and DAG Signaling]
- [IP3 and DAG Signaling] -> Cell proliferation, survival, migration
- Fgfr4 stimulates [Signaling by FGFR4]
- Lpar1 stimulates [PI3K-Akt Signaling]
- Lpar1 stimulates Rhoa
- Lpar1 stimulates Plcg1
- Rhoa stimulates [ROCK Activation]
- [ROCK Activation] -> Cell proliferation, survival, migration
- Fatty acid is linked to Fatty acid (catalysed by RGD1565355 (Cd36l1))
- Fatty acid -> [Fatty acid β-oxidation]
- [Fatty acid β-oxidation] -> Acetyl-CoA [mitochondria]

Also drawn, without a connecting line: Chondroitin sulfate

Members (31): FGFR1, Ugdh, Cd36l1, Pycr1, Slc2a1, Gls, Glud1, Gpi, P3h4, Lpar1, Loxl2, Bmp1, Fgfr4, Ugp2, Adamts2, PHGDH, Rhoa, Aldh18a1, Psph, Plcg1, Gpr162, Serpinh1, AABR07011698.1, Gck, Slc1a5, Slc16a1, Pgm1, Plod1, P4ha3, P4ha1, P4ha2

Compounds: Heparan sulfate, Hyaluronic acid, Chondroitin sulfate, Keratan sulfate, UDP-GlcA, Fatty acid, Dermatan sulfate, Glycine, Proline, P5C, Collagen, Serine, Glutamate, G6P, Acetyl-CoA, Pyruvate, Glutamine, αKG, Glucose, 3PG, F6P, Lactic acid, L-glutamate, G1P, UDP-glucose, Procollagen, Tropocollagen, Preprocollagen, GSAL

Linked pathways: Nucleotide Biosynthesis; Pentose Phosphate Pathway; Fatty acid β-oxidation; TCA cycle; ROCK Activation; Signaling by FGFR1; Signaling by FGFR4; PI3K-Akt Signaling; IP3 and DAG Signaling
Diagram labels: Legend; Exocytosis; Conversion; Indirect conversion; Proline biosynthesis; Stimulation/Activation; Catalysis; Glycosaminoglycan synthesis; Glutaminolysis; Transcription/Translation; Golgi Apparatus; Metabolite; Protein/gene product; Endoplasmic Reticulum; Pathway; Glycolysis; Channel protein/Transporter; Receptor; Collagen synthesis; Serine biosynthesis; Mitochondrion; Fibroblast; LPAR1 Signaling
Notes on components:
- FGFR1: Full name: Fibroblast growth factor receptor 1 Gene: FGFR1
- RGD1565355 (Cd36l1): Full name: Platelet glycoprotein 4 Gene: CD36
- Pycr1: Full name: Pyrroline-5-carboxylate reductase 1, mitochondrial Gene: PYCR1
- Slc2a1: Full name: Solute carrier family 2, facilitated glucose transporter member 1 Gene: SLC2A1
- Gls: Full name: Glutaminase kidney isoform, mitochondrial Gene: GLS
- Glud1: Full name: Glutamate dehydrogenase 1 Gene: GLUD1
- Gpi: Full name: Glucose-6-phosphate isomerase Gene: GPI
- SHMT: Full name: Serine hydroxymethyltransferase, cytosolic Gene: SHMT1
- P3h4: Full name: Endoplasmic reticulum protein SC65 Gene: P3H4
- Loxl2: Full name: Lysyl oxidase homolog 2 Gene: LOXL2
- Bmp1: Full name: Bone morphogenetic protein 1 Gene: BMP1
- Fgfr4: Full name: Fibroblast growth factor receptor 4 Gene: FGFR4
- Ugp2: Full name: UTP--glucose-1-phosphate uridylyltransferase Gene: UGP2
- Adamts2: Full name: A disintegrin and metalloproteinase with thrombospondin motifs 2 Gene: ADAMTS2
- PHGDH: Full name: D-3-phosphoglycerate dehydrogenase Gene: PHGDH
- Rhoa: Full name: Transforming protein RhoA/Ras homolog family member A Gene: RHOA
- Aldh18a1: Full name: Delta-1-pyrroline-5-carboxylate synthase Gene: ALDH18A1
- Psph: Full name: Phosphoserine phosphatase Gene: PSPH
- Plcg1: Full name: 1-phosphatidylinositol 4,5-bisphosphate phosphodiesterase gamma-1 Gene: PLCG1
- P3h3 (Gpr162): Full name: Prolyl 3-hydroxylase 3 Gene: P3H3
- Serpinh1: Full name: Serpin H1 Gene: SERPINH1
- AABR07011698.1: Full name: Phosphoserine aminotransferase Gene: PSAT1
- LDH: Full name: L-lactate dehydrogenase A chain Gene: LDHA
- Gck: Full name: Hexokinase-4 Gene: GCK
- Slc1a5: Full name: Neutral amino acid transporter B(0) Gene: SLC1A5
- Slc16a1: Full name: Monocarboxylate transporter 1 Gene: SLC16A1
- Pgm1: Full name: Phosphoglucomutase-1 Gene: PGM1
- Plod1: Full name: Procollagen-lysine,2-oxoglutarate 5-dioxygenase 1 Gene: PLOD1
- P4ha3: Full name: Prolyl 4-hydroxylase subunit alpha-3 Gene: P4HA3
- P4ha1: Full name: Prolyl 4-hydroxylase subunit alpha-1 Gene: P4HA1
- P4ha2: Full name: Prolyl 4-hydroxylase subunit alpha-2 Gene: P4HA2
Literature for components:
- Hyaluronic acid: PMID NA
- RGD1565355 (Cd36l1): PMID 32694811
- Slc2a1: PMID 30879738
- Glud1: PMID NA
- Gpi: PMID 28803808
- SHMT: PMID NA
- Loxl2: PMID NA
- Bmp1: PMID NA
- Ugp2: PMID 17322528
- Adamts2: PMID NA
- Serpinh1: PMID 21683254
- LDH: PMID 11276087
- Gck: PMID 7742312
- Gls: PMID 32943735
- Slc1a5: PMID 32943735
- Slc16a1: PMID 12946269
- Pgm1: PMID 32221390
- GSAL: PMID 29694413
References:
- Young-Mi Kim et al. (2011) The human lysyl oxidase-like 2 protein functions as an amine oxidase toward collagen and elastin Molecular Biology Reports. PMID NA
- Ivano Amelio et al. (2014) Serine and glycine metabolism in cancer Trends in Biochemical Sciences. PMID NA
- Jarett Casale et al. (2022) Biochemistry, Glycosaminoglycans StatPearls [Internet]. PMID NA
- Timothy D. Hewitson et al. (2021) A Metabolic Reprogramming of Glycolysis and Glutamine Metabolism Is a Requisite for Renal Fibrogenesis—Why and How? Frontiers in Physiology. PMID NA
- Wang S et al. (2022) Metabolic Regulation of Fibroblast Activation and Proliferation during Organ Fibrosis. Kidney Dis (Basel). PMID 35527985
- Sze, J.H. et al. (2016) Biotechnological production of hyaluronic acid: a mini review Biotech. PMID NA
- Geraldo LHM et al. (2021) Role of lysophosphatidic acid and its receptors in health and disease: novel therapeutic strategies. Signal Transduct Target Ther. PMID 33526777
- Para R et al. (2019) Metabolic Reprogramming as a Driver of Fibroblast Activation in Pulmonary Fibrosis. Am J Med Sci. PMID 30879738
- Yoo HC et al. (2020) Glutamine reliance in cell metabolism. Exp Mol Med. PMID 32943735
- . DOI DOI: 10.1016/B978-0-12-416687-5.00014-2
- Thoden JB et al. (2007) The molecular architecture of glucose-1-phosphate uridylyltransferase. Protein Sci. PMID 17322528
- Xu LZ et al. (1995) Sugar specificity of human beta-cell glucokinase: correlation of molecular models with kinetic measurements. Biochemistry. PMID 7742312
- Efrat Kessler (2013) Procollagen C-Endopeptidase Handbook of Proteolytic Enzymes. PMID NA
- Rachel Para et al. (2019) Metabolic Reprogramming as a Driver of Fibroblast Activation in PulmonaryFibrosis American Journal of the Medical Sciences. PMID NA
- Mojzikova R et al. (2018) Two novel mutations (p.(Ser160Pro) and p.(Arg472Cys)) causing glucose-6-phosphate isomerase deficiency are associated with erythroid dysplasia and inappropriately suppressed hepcidin. Blood Cells Mol Dis. PMID 28803808
- Oyinlade O et al. (2018) Targeting UDP-α-D-glucose 6-dehydrogenase inhibits glioblastoma growth and migration. Oncogene. PMID 29479058
- Andrew Beenken et al. (2009) The FGF family: biology, pathophysiology and therapy Nature Reviews Drug Discovery. PMID NA
- J. Tarrant (2017) Emerging Translatable Safety Biomarkers Comprehensive Medicinal Chemistry III. PMID NA
- Cappelletti P et al. (2018) Proline oxidase controls proline, glutamate, and glutamine cellular concentrations in a U87 glioblastoma cell line. PLoS One. PMID 29694413
- Backe PH et al. (2020) Structural basis for substrate and product recognition in human phosphoglucomutase-1 (PGM1) isoform 2, a member of the α-D-phosphohexomutase superfamily. Sci Rep. PMID 32221390
- N.V.Bhagavan et al. (2015) Chapter 14 - Carbohydrate Metabolism II: Gluconeogenesis, Glycogen Synthesis and Breakdown, and Alternative Pathways Essentials of Medical Biochemistry (Second Edition). PMID NA
- Hiroshi Nonaka et al. (2019) Design strategy for serine hydroxymethyltransferase probes based on retro-aldol-type reaction Nature Communications. PMID NA
- Karen E.Burke (2009) Prevention and Treatment of Aging Skin with Topical Antioxidants Skin Aging Handbook. PMID NA
- Egger S et al. (2011) Structure and mechanism of human UDP-glucose 6-dehydrogenase. J Biol Chem. PMID 21502315
- Olutobi Oyinlade et al. (2018) Targeting UDP-α-D-glucose 6-dehydrogenase inhibits glioblastoma growth and migration Oncogene. PMID NA
- Ishida Y et al. (2011) Hsp47 as a collagen-specific molecular chaperone. Methods Enzymol. PMID 21683254
- Li M et al. (2022) The Role of Amino Acids in Endothelial Biology and Function. Cells. PMID 35456051
- Galić S et al. (2003) The loop between helix 4 and helix 5 in the monocarboxylate transporter MCT1 is important for substrate selection and protein stability. Biochem J. PMID 12946269
- Tim Cundy et al. (2018) Mutations That Alter the Carboxy-Terminal-Propeptide Cleavage Site of the Chains of Type I Procollagen Are Associated With a Unique Osteogenesis Imperfecta Phenotype Journal of Bone and Mineral Research. PMID NA
- J. Chiang (2014) Liver Physiology: Metabolism and Detoxification https://www.sciencedirect.com/science/article/pii/B9780123864567042027. PMID NA
- Zhan D et al. (2022) Targeting UDP-α-d-glucose 6-dehydrogenase alters the CNS tumor immune microenvironment and inhibits glioblastoma growth. Genes Dis. PMID 35782977
- Rabinowitz JD et al. (2019) A metabolic strategy to reverse fibrosis? Nat Metab. PMID 32694811
- Timothy D. Hewitson et al. (2021) A Metabolic Reprogramming of Glycolysis and Glutamine Metabolism Is a Requisite for Renal Fibrogenesis—Why and How? Sec. Renal Physiology and Pathophysiology. PMID NA
- J.Chiang (2014) Liver Physiology: Metabolism and Detoxification Pathobiology of Human Disease. PMID NA
- Read JA et al. (2001) Structural basis for altered activity of M- and H-isozyme forms of human lactate dehydrogenase. Proteins. PMID 11276087